L-phenylalanine degradation in Penicillium camemberti FM 013

Class: Amino-acid degradation. Proteins placed by automatic annotation (unreviewed entries).

Sub-pathway: acetoacetate and fumarate from L-phenylalanine
Step 6 of 6: fumarylacetoacetase (EC 3.7.1.2). Genes: PCAMFM013_S009g000134 (A0A0G4PA88)
  4-fumarylacetoacetate + H2O = acetoacetate + fumarate + H(+) [RHEA:10244]

Not placed at a step:
Other members. Genes: PCAMFM013_S009g000137 (A0A0G4PA62), PCAMFM013_S009g000135 (A0A0G4PA69), PCAMFM013_S026g000144 (A0A0G4PPG8), PCAMFM013_S030g000027 (A0A0G4PQS2)
